Organism: Mus musculus (translated from human by orthology)
Evidence: text mining, prediction, high-throughput screens or automatic expansion of pathway diagrams; not curated as such by hand

Text-mined or predicted regulation:
Transcription factors without a cited paper, each regulates transcription of [this gene product]: Atf3, Usf1, Usf2 [ENCODE-proximal]; Bach2 [ReMap, DoRothEA confidence D]; Cebpa, Ctcf, E2f4, Esr1, Fos, Foxa1, Gata3, Spi1, Stat1, Tfap2c, Tp53 [PAZAR, DoRothEA confidence D]; Mitf [HOCOMOCO, JASPAR, PAZAR, DoRothEA confidence C]

Target: Rcbtb1
Identifier: A0A0R4J025